Histidine biosynthesis in Maridesulfovibrio salexigens DSM 2638

Genome GCF_000023445.1 (Thermodesulfobacteriota); 10 of 11 orthologous groups present.

- PrsA, Phosphoribosylpyrophosphate synthetase (COG0462; EC 2.7.6.1): DESAL_RS14820 (WP_015852793.1, 314 aa)
  D-ribose 5-phosphate + ATP = 5-phospho-alpha-D-ribose 1-diphosphate + AMP + H(+)
- HisG, ATP phosphoribosyltransferase (COG0040; EC 2.4.2.17): DESAL_RS19320 (WP_015853656.1, 291 aa)
  1-(5-phospho-beta-D-ribosyl)-ATP + diphosphate = 5-phospho-alpha-D-ribose 1-diphosphate + ATP
- HisI1, Phosphoribosyl-AMP cyclohydrolase (COG0139; EC 3.5.4.19): DESAL_RS19325 (WP_015853657.1, 124 aa)
  1-(5-phospho-beta-D-ribosyl)-5'-AMP + H2O = 1-(5-phospho-beta-D-ribosyl)-5-[(5-phospho-beta-D-ribosylamino)methylideneamino]imidazole-4-carboxamide
- HisA, Phosphoribosylformimino-5-aminoimidazole carboxamide ribonucleotide (ProFAR) isomerase (COG0106; EC 5.3.1.16): DESAL_RS07810 (WP_015851437.1, 242 aa)
  1-(5-phospho-beta-D-ribosyl)-5-[(5-phospho-beta-D-ribosylamino)methylideneamino]imidazole-4-carboxamide = 5-[(5-phospho-1-deoxy-D-ribulos-1-ylimino)methylamino]-1-(5-phospho-beta-D-ribosyl)imidazole-4-carboxamide
- HisF, Imidazole glycerol-phosphate, synthase subunit (COG0107; EC 4.3.2.10): DESAL_RS06585 (WP_015851189.1, 259 aa)
  5-[(5-phospho-1-deoxy-D-ribulos-1-ylimino)methylamino]-1-(5-phospho-beta-D-ribosyl)imidazole-4-carboxamide + L-glutamine = D-erythro-1-(imidazol-4-yl)glycerol 3-phosphate + 5-amino-1-(5-phospho-beta-D-ribosyl)imidazole-4-carboxamide + L-glutamate + H(+)
- HisH, Imidazole glycerol-phosphate synthase, glutamine amidotransferase subunit (COG0118; EC 4.3.2.10): DESAL_RS06590 (WP_015851190.1, 212 aa)
  5-[(5-phospho-1-deoxy-D-ribulos-1-ylimino)methylamino]-1-(5-phospho-beta-D-ribosyl)imidazole-4-carboxamide + L-glutamine = D-erythro-1-(imidazol-4-yl)glycerol 3-phosphate + 5-amino-1-(5-phospho-beta-D-ribosyl)imidazole-4-carboxamide + L-glutamate + H(+)
- HisB2, Imidazole glycerol-phosphate dehydratase (COG0131; EC 4.2.1.19): DESAL_RS07800 (WP_015851435.1, 195 aa)
  D-erythro-1-(imidazol-4-yl)glycerol 3-phosphate = 3-(imidazol-4-yl)-2-oxopropyl phosphate + H2O
- HisB1/GmhB, Histidinol phosphatase, HAD superfamily (COG0241; EC 3.1.3.15): DESAL_RS04915 (WP_015850860.1, 179 aa)
  L-histidinol phosphate + H2O = L-histidinol + phosphate
- HIS2, Histidinol phosphatase, PHP family (COG1387; EC 3.1.3.15): DESAL_RS12490 (WP_015852355.1, 218 aa)
  L-histidinol phosphate + H2O = L-histidinol + phosphate
- HisD, Histidinol dehydrogenase (COG0141; EC 1.1.1.23): DESAL_RS10135 (WP_015851896.1, 434 aa)
  L-histidinol + 2 NAD(+) + H2O = L-histidine + 2 NADH + 3 H(+)
Not found in this genome: HisI2 (COG0140)
